Organism: Helianthus annuus
Source: MapMan bin assignment (PLAZA 5.0)

Genes assigned to this bin (3):
- HanXRQChr04g0117041
- HanXRQChr11g0339601
- HanXRQChr12g0382241

MapMan bin: Cell cycle organisation > cell cycle control > regulation > MuvB/DREAM regulatory complexes > component ALY
Identifier: 13.1.2.1.1
Parent bin: Cell cycle organisation > cell cycle control > regulation > MuvB/DREAM regulatory complexes
